Pathway: Bacterial secretion system - Corynebacterium sanguinis
KEGG pathway csan03070
Organism: Corynebacterium sanguinis (Prokaryotes > Bacteria > Actinomycetota > Corynebacterium)
Derived from the reference map by orthology, which does not show that the pathway is active here.
Class: Environmental Information Processing > Membrane transport

[Genes]
- secD (E3227_08750): protein translocase subunit SecD [K03072]
- secF (E3227_08755): protein translocase subunit SecF [K03074]
- secE (E3227_02580): preprotein translocase subunit SecE [K03073]
- secG (E3227_09080): preprotein translocase subunit SecG [K03075]
- secY (E3227_02270): preprotein translocase subunit SecY [K03076]
- yajC (E3227_08745): preprotein translocase subunit YajC [K03210]
- yidC (E3227_04060): membrane protein insertase YidC [K03217]
- yidC (E3227_04580): membrane protein insertase YidC [K03217]
- secA (E3227_01475): preprotein translocase subunit SecA [K03070; EC 7.4.2.8]
- secA2 (E3227_09530): accessory Sec system translocase SecA2 [K03070; EC 7.4.2.8]
- ftsY (E3227_08000): signal recognition particle-docking protein FtsY [K03110]
- E3227_08015: signal recognition particle protein [K03106; EC 3.6.5.4]
- tatA (E3227_09395): twin-arginine translocase TatA/TatE family subunit [K03116]
- tatB (E3227_10705): twin-arginine translocase subunit TatB [K03117]
- tatC (E3227_09400): twin-arginine translocase subunit TatC [K03118]
